Organism: Melaminivora suipulveris SC2-9, genome GCF_003008575.1 (Betaproteobacteria); 1 of 17 orthologous groups of one pathway present.

- Ycf37, Photosystem I assembly protein Ycf37, contains TPR repeats (COG5714): C6568_RS17875 (WP_158702894.1, 1233 aa)
Not found in this genome: PsaA (COG5701), PsaB (COG5702), PsaC (COG5703), PsaD (COG5704), PsaE (COG5705), PsaF (COG5706), PsaI (COG5707), PsaJ (COG5708), PsaK (COG5709), PsaL (COG5710), PsaM (COG5711), Ycf4 (COG5712), Ycf3 (COG5713), Ycf33 (COG5715), LHCA5 (COG5743), PsaX (COG5745)

Pathway or system: Photosystem I.
